TP53 Regulates Transcription of Genes Involved in G2 Cell Cycle Arrest

Organism: Plasmodium falciparum
Source: Reactome R-PFA-6804114

Inferred computationally, by protein orthology, from the curated human pathway; names of forms and residue numbers follow that pathway's proteins.

Part of: TP53 Regulates Transcription of Cell Cycle Genes

PMID: 15186775, 16772293, 15574328, 7973727, 9659898, 7784094, 23485469, 10524633, 24096481, 17719541, 20460379, 11574543

Steps:

Reaction 1: SFN dimerizes
Equation: 2 14-3-3I(1-248) => SFN Dimer
Compartment: cytosol
Where:
  SFN Dimer = complex of 2 14-3-3I(1-248)
PMID: 17172876

Participating genes (1): 14-3-3I